Glycine biosynthesis in Litoreibacter ponti

Class: Amino-acid biosynthesis. Proteins placed by automatic annotation (unreviewed entries).

Sub-pathway: glycine from L-serine
Step 1 of 1: glycine hydroxymethyltransferase (EC 2.1.2.1). Genes: glyA (C8N43_3107, A0A2T6BE28)
  (6R)-5,10-methylene-5,6,7,8-tetrahydrofolate + glycine + H2O = (6S)-5,6,7,8-tetrahydrofolate + L-serine [RHEA:15481]
